EMBL GEMs Chryseobacterium vrystaatense LMG 22846: Glycolysis
Organism: Chryseobacterium vrystaatense LMG 22846
3 reactions and 1 gene.
The model file names no subsystems; reactions are grouped by the subsystem or pathway that their identifiers have in BiGG, VMH, KEGG or MetaCyc, so a group may be only a fragment of its pathway.

reaction | equation | compartment | EC | gene rule | PMID
2DHGLCK: Dehydrogluconokinase | ATP + 2 H+ + 2-Dehydro-D-gluconate → ADP + 6-Phospho-2-dehydro-D-gluconate | cytosol | 2.7.1.13 | - | -
PGLCNDH: Phosphogluconate 2 dehydrogenase | NADPH + 6-Phospho-2-dehydro-D-gluconate ⇌ 6-Phospho-D-gluconate + 2 H+ + NADP+ | cytosol | 1.1.1.43 | WP_034747229.1 | -
GADktpp | FAD [cytosol] + D-Gluconate [periplasm] ⇌ FADH2 [cytosol] + 2-Dehydro-D-gluconate [periplasm] | several | 1.1.99.3 | - | -